farnesylcysteine salvage pathway

Organism: Zea mays CML103
Source: MaizeGDB_E2P2_CML103 E2P2 pathway table (computationally predicted pathway/genome database)

Steps:
1. S-(2E,6E)-farnesyl-L-cysteine + dioxygen + H2O => (2E,6E)-farnesal + L-cysteine + hydrogen peroxide (EC 1.8.3.6; RXN-11623)
   no enzyme is linked to this step in the database
2. (2E,6E)-farnesal + NADPH + H+ => (2E,6E)-farnesol + NADP+ (EC 1.1.1.216; FARNESOL-DEHYDROGENASE-RXN)
   no enzyme is linked to this step in the database
3. CTP + (2E,6E)-farnesol => CDP + (2E,6E)-farnesyl phosphate + H+ (EC 2.7.1.216; RXN-11625)
   enzyme: farnesol kinase, encoded by Zm00021ab197490, Zm00021ab374370
4. (2E,6E)-farnesyl phosphate + CTP => (2E,6E)-farnesyl diphosphate + CDP (EC 2.7.4.32; RXN-11626)
   no enzyme is linked to this step in the database

Genes (2): Zm00021ab197490, Zm00021ab374370

Identifier: PWY-6577
Synonyms: farnesylcysteine detoxification pathway; (E,E)-farnesyl diphosphate biosynthesis II; all trans-farnesyl diphosphate biosynthesis II; farnesylcysteine from farnesylated protein salvage pathway
Pathway class: All-Trans-Farnesyl-PP-Biosynthesis; Detoxification
Evidence in the reference record: computational

Summary (from the reference record of this pathway):
Protein prenylation is an important regulatory modification that can often affect the ability of proteins to interact with membranes or other proteins. Through a series of successive reactions, prenylated proteins typically end up with a C-terminal cysteine residue bearing a farnesylcysteine or geranylgeranylcysteine methyl ester. Therefore, during the process of prenylated protein degradation, S-(2E,6E)-farnesyl-L-cysteine or all-trans-geranylgeranylcysteine are typically released [PMID 17425716, 19969520]. The pathway depicted here shows a way that these isoprenylcysteine compounds can be recycled for further use in the cell while preventing the accumulation of potentially dangerous substances. For instance, free S-(2E,6E)-farnesyl-L-cysteine can cause problems for cells by acting as a competitive inhibitor of regulatory isoprenylcysteine methyltransferases (ICMTs) that modify prenylated proteins [PMID 19969520]. And, 2-trans,-6-trans-farnesol can be toxic at high levels [PMID 10938345]. Meanwhile, (2E,6E)-farnesyl diphosphate is an important compound used for protein prenylation, sterol biosynthesis, and sesquiterpene biosynthesis [PMID 10557276]. Although this pathway has been hypothesized to occur in Arabidopsis thaliana col and other important enzymatic activities associated with the pathway have been detected in Nicotiana tabacum and Ipomoea batatas, there is no direct evidence for all of the enzymes present in the pathway in any one species. It is also unclear what other species this pathway is likely to exist in. Given the widespread occurence of prenylated proteins and biosynthetic pathways that utilize (2E,6E)-farnesyl diphosphate in the plant kingdom, numerous plant species may use this pathway. However, there are alternative mechanisms for metabolizing S-(2E,6E)-farnesyl-L-cysteine and farnesylcysteine methyl esters that depend on the activity of flavin-dependent monooxygenases or cysteine Β-lyases shown to exist in pigs and rats [PMID 8199308, 2318851] which may also exist in some plants. Yeast also certainly generate farnesylated proteins [PMID 1917931], but the fate of S-(2E,6E)-farnesyl-L-cysteine and farnesylcysteine methyl esters in fungi is unknown. Currently, there is no evidence for the existence of this pathway in prokaryotes. Interestingly, blocks in early steps in this pathway can affect biological processes that depend on protein prenylation. For instance, abscisic acid (ABA)-mediated signaling in Arabidopsis thaliana col involves the targeted methylation of the farnesylcysteine residue on prenylated proteins via isoprenylcysteine methyltransferases (ICMTs). Normal ABA signaling is disrupted when mutants with lowered farnesylcysteine lyase activity have elevated levels of free S-(2E,6E)-farnesyl-L-cysteine that acts as a competitive inhibitor of ICMTs [PMID 17425716, 19969520].
